Galactose metabolism in Fusobacterium periodonticum ATCC 33693
Subsystem of AGORA2 Fusobacterium periodonticum ATCC 33693, a genome-scale metabolic model of Fusobacterium periodonticum ATCC 33693, version 2.01. It holds 7 reactions and 7 genes.

1. 2-dehydro-3-deoxy-6-phosphogalactonate aldolase (DDPGALA), EC 4.1.2.21
   2-Dehydro-3-deoxy-D-galactonate 6-phosphate ⇌ Glyceraldehyde 3-phosphate + Pyruvate  (cytosol)
   Genes: folK [FUSPEROL_RS00190]
   MetaNetX MNXR55208

2. Galactokinase (GALK), EC 2.7.1.6
   ATP + D-Galactose → ADP + D-galactopyranose 1-phosphate + proton  (cytosol)
   Genes: FUSPEROL_RS06925 or FUSPEROL_RS06925 [WP_039984589.1]
   MetaNetX MNXR32659

3. Galactose-1-Phosphate Uridylyltransferase (GALT), EC 2.7.7.10, 2.7.7.64
   D-galactopyranose 1-phosphate + proton + UTP ⇌ Diphosphate + UDP-D-galactose(2-)  (cytosol)
   Genes: galT [WP_005973392.1] or galT [FUSPEROL_RS06930]
   Rhea 14212; KEGG R00502; MetaNetX MNXR100014

4. UDPglucose 4-Epimerase (UDPG4E), EC 5.1.3.2
   UDPglucose ⇌ UDP-D-galactose(2-)  (cytosol)
   Genes: FUSPEROL_RS04740 [WP_005972444.1] or galE [FUSPEROL_RS06935]
   KEGG R00291; MetaNetX MNXR105057

5. UDPglucose-Hexose-1-Phosphate Uridylyltransferase (UGLT), EC 2.7.7.12
   D-galactopyranose 1-phosphate + UDPglucose ⇌ D-Glucose 1-phosphate + UDP-D-galactose(2-)  (cytosol)
   KEGG R00955; MetaNetX MNXR105090

6. UTP-Glucose-1-Phosphate Uridylyltransferase (GALU), EC 2.7.7.9
   D-Glucose 1-phosphate + proton + UTP ⇌ Diphosphate + UDPglucose  (cytosol)
   Genes: galU [FUSPEROL_RS08930] or galU [WP_039985027.1]
   MetaNetX MNXR69105

7. 1,4-Lactone hydroxyacylhydrolase (LHAH)
   1,4-Lactone + Water ⇌ 4-Hydroxyacid + proton  (cytosol)
   Genes: pth [WP_005970902.1]